Lipopolysaccharide Biosynthesis / Recycling in Thiohalomonas denitrificans HLD2
Subsystem of EMBL GEMs Thiohalomonas denitrificans HLD2, a genome-scale metabolic model of Thiohalomonas denitrificans HLD2. It holds 49 reactions and 23 genes.
The model file names no subsystems; reactions are grouped by the subsystem or pathway that their identifiers have in BiGG, VMH, KEGG or MetaCyc, so a group may be only a fragment of its pathway.

1. 3-deoxy -D-manno-octulosonic -acid 8-phosphate synthase (KDOPS), EC 2.5.1.55
   D-Arabinose 5-phosphate + H2O + Phosphoenolpyruvate → 3-Deoxy-D-manno-octulosonate 8-phosphate + Phosphate  (cytosol)
   Genes: WP_092994374.1

2. 3-deoxy-manno-octulosonate-8-phosphatase (KDOPP), EC 3.1.3.45
   H2O + 3-Deoxy-D-manno-octulosonate 8-phosphate → 3-Deoxy-D-manno-2-octulosonate + Phosphate  (cytosol)
   Genes: WP_092992143.1

3. 3-deoxy-manno-octulosonate cytidylyltransferase (KDOCT2), EC 2.7.7.38
   CTP + 3-Deoxy-D-manno-2-octulosonate → CMP-3-deoxy-D-manno-octulosonate + Diphosphate  (cytosol)
   Genes: WP_092999192.1

4. 3-deoxy-D-manno-octulosonic acid transferase (MOAT), EC 2.4.99.12
   CMP-3-deoxy-D-manno-octulosonate + 2,3,2'3'-Tetrakis(beta-hydroxymyristoyl)-D-glucosaminyl-1,6-beta-D-glucosamine 1,4'-bisphosphate → CMP + H+ + KDO-lipid IV(A)  (cytosol)
   Genes: WP_092992530.1

5. 3-deoxy-D-manno-octulosonic acid transferase (MOAT2), EC 2.4.99.13
   CMP-3-deoxy-D-manno-octulosonate + KDO-lipid IV(A) → CMP + H+ + KDO(2)-lipid IV(A)  (cytosol)
   Genes: WP_092992530.1

6. Endotoxin Synthesis (lauroyl transferase) (EDTXS1), EC 2.3.1.241
   Dodecanoyl-ACP (n-C12:0ACP) + KDO(2)-lipid IV(A) → Acyl carrier protein + KDO(2)-lipid IV(A) with laurate  (cytosol)
   Genes: WP_092992528.1

7. UDP-N-acetylglucosamine acyltransferase (UAGAAT), EC 2.3.1.129
   (R)-3-Hydroxytetradecanoyl-[acyl-carrier protein] + UDP-N-acetyl-D-glucosamine ⇌ Acyl carrier protein + UDP-3-O-(3-hydroxytetradecanoyl)-N-acetylglucosamine  (cytosol)
   Genes: WP_092993969.1 or (WP_092993969.1 and WP_092995527.1)

8. UDP-3-O-acetylglucosamine deacetylase (UHGADA), EC 3.5.1.108
   H2O + UDP-3-O-(3-hydroxytetradecanoyl)-N-acetylglucosamine → Acetate + UDP-3-O-(3-hydroxytetradecanoyl)-D-glucosamine  (cytosol)
   Genes: WP_092992071.1

9. UDP-3-O-(3-hydroxymyristoyl)glucosamine acyltransferase (U23GAAT), EC 2.3.1.191
   (R)-3-Hydroxytetradecanoyl-[acyl-carrier protein] + UDP-3-O-(3-hydroxytetradecanoyl)-D-glucosamine → Acyl carrier protein + H+ + UDP-2,3-bis(3-hydroxytetradecanoyl)glucosamine  (cytosol)
   Genes: WP_092992633.1 or WP_092993966.1

10. Lipid A disaccaride synthase (LPADSS), EC 2.4.1.182
   2,3-Bis(3-hydroxytetradecanoyl)-beta-D-glucosaminyl 1-phosphate + UDP-2,3-bis(3-hydroxytetradecanoyl)glucosamine → H+ + Lipid A Disaccharide + UDP  (cytosol)
   Genes: WP_092994365.1

11. Tetraacyldisaccharide 4'kinase (TDSK), EC 2.7.1.130
   ATP + Lipid A Disaccharide → ADP + H+ + 2,3,2'3'-Tetrakis(beta-hydroxymyristoyl)-D-glucosaminyl-1,6-beta-D-glucosamine 1,4'-bisphosphate  (cytosol)
   Genes: WP_092999196.1

12. UDP-sugar hydrolase (USHD), EC 3.6.1.54
   H2O + UDP-2,3-bis(3-hydroxytetradecanoyl)glucosamine → 2 H+ + 2,3-Bis(3-hydroxytetradecanoyl)-beta-D-glucosaminyl 1-phosphate + UMP  (cytosol)
   Genes: WP_092997706.1

13. Endotoxin Synthesis (myristoyl transferase) (EDTXS2), EC 2.3.1.243
   KDO(2)-lipid IV(A) with laurate + Myristoyl-ACP (n-C14:0ACP) → Acyl carrier protein + KDO(2)-lipid (A)  (cytosol)
   Genes: WP_092992550.1

14. Heptosyltransferase I (LPS core synthesis) (HEPT1), EC 2.4
   ADP-L-glycero-D-manno-heptose + KDO(2)-lipid (A) → ADP + H+ + Heptosyl-kdo2-lipidA  (cytosol)
   Genes: WP_092992534.1

15. Heptosyltransferase II (LPS core synthesis) (HEPT2), EC 2
   ADP-L-glycero-D-manno-heptose + Heptosyl-kdo2-lipidA → ADP + H+ + Heptosyl-heptosyl-kdo2-lipidA  (cytosol)
   Genes: WP_092992540.1

16. LPS heptose kinase I (LPS core synthesis) (HEPK1)
   ATP + Heptosyl-heptosyl-kdo2-lipidA → ADP + H+ + Phospho-heptosyl-heptosyl-kdo2-lipidA  (cytosol)

17. Heptosyltransferase III (LPS core synthesis) (HEPT3)
   ADP-L-glycero-D-manno-heptose + Phospho-heptosyl-heptosyl-kdo2-lipidA → ADP + H+ + Heptosyl-phospho-heptosyl-heptosyl-kdo2-lipidA  (cytosol)
   Genes: WP_092992540.1

18. LPS heptose kinase II (LPS core synthesis) (HEPK2)
   ATP + Heptosyl-phospho-heptosyl-heptosyl-kdo2-lipidA → ADP + H+ + Phospho-heptosyl-phospho-heptosyl-heptosyl-kdo2-lipidA  (cytosol)

19. 3-deoxy-D-manno-octulosonic acid transferase III (LPS core biosynthesis) (MOAT3C)
   CMP-3-deoxy-D-manno-octulosonate + Phospho-heptosyl-phospho-heptosyl-heptosyl-kdo2-lipidA → CMP + H+ + Kdo-phospho-heptosyl-phospho-heptosyl-heptosyl-kdo2-lipidA  (cytosol)

20. Rhamnosyltransferase I (LPS core biosynthesis) (RHAT1)
   DTDP-L-rhamnose + Kdo-phospho-heptosyl-phospho-heptosyl-heptosyl-kdo2-lipidA → DTDP + H+ + Inner core oligosaccharide lipid A (E coli)  (cytosol)

21. Glucosyltransferase I (LPS core synthesis) (GLCTR1)
   Inner core oligosaccharide lipid A (E coli) + UDPglucose → Glucosyl-inner core oligosaccharide lipid A + H+ + UDP  (cytosol)

22. Galactosyltransferase I (LPS core synthesis) (GALT1)
   Glucosyl-inner core oligosaccharide lipid A + UDPglucose → Galactosyl-glucosyl-inner core oligosaccharide lipid A + H+ + UDP  (cytosol)

23. Glucosyltransferase II (LPS core synthesis) (GLCTR2)
   Galactosyl-glucosyl-inner core oligosaccharide lipid A + UDPglucose → Glucosyl-galactosyl-glucosyl-inner core oligosaccharide lipid A + H+ + UDP  (cytosol)

24. Glucosyltransferase III (LPS core synthesis) (GLCTR3)
   Glucosyl-galactosyl-glucosyl-inner core oligosaccharide lipid A + UDPglucose → Glucosyl-glucosyl-galactosyl-glucosyl-inner core oligosaccharide lipid A + H+ + UDP  (cytosol)

25. Heptosyltransferase IV (LPS core synthesis) (HEPT4), EC 2.4.1.56
   ADP-L-glycero-D-manno-heptose + Glucosyl-glucosyl-galactosyl-glucosyl-inner core oligosaccharide lipid A → ADP + Core oligosaccharide lipid A + H+  (cytosol)

26. Core oligosaccharide lipid A transport via ABC system (periplasm) (COLIPAabcpp)
   ATP [cytosol] + Core oligosaccharide lipid A [cytosol] + H2O [cytosol] → ADP [cytosol] + H+ [cytosol] + Phosphate [cytosol] + Core oligosaccharide lipid A [periplasm]
   Genes: WP_092999188.1

27. Core oligosaccharide lipid A transport via vector (periplasm to extracellular) (COLIPAtex)
   Core oligosaccharide lipid A [periplasm] → Core oligosaccharide lipid A [extracellular space]

28. O16 anitgen (x4) ligase (periplasm) (O16A4Lpp)
   Core oligosaccharide lipid A + (O16 antigen)x4 undecaprenyl diphosphate → H+ + (O16 antigen)x4 core oligosaccharide lipid A + Undecaprenyl diphosphate  (periplasm)

29. O16 antigen (x4) core oligosaccharide lipid A transport (periplasm to extracellular) (O16A4COLIPAtex)
   (O16 antigen)x4 core oligosaccharide lipid A [periplasm] → (O16 antigen)x4 core oligosaccharide lipid A [extracellular space]

30. Lipid A transport via ABC system (periplasm) (LIPAabcpp)
   ATP [cytosol] + H2O [cytosol] + KDO(2)-lipid (A) [cytosol] → ADP [cytosol] + H+ [cytosol] + Phosphate [cytosol] + KDO(2)-lipid (A) [periplasm]
   Genes: WP_092991963.1 or WP_092999188.1

31. Lipid A transport via vector (periplasm to extracellular) (LIPAtex)
   KDO(2)-lipid (A) [periplasm] → KDO(2)-lipid (A) [extracellular space]

32. Endotoxin Synthesis (palmitoleoyl ACP) (EDTXS3)
   Cis-hexadec-9-enoyl-[acyl-carrier protein] (n-C16:1) + KDO(2)-lipid IV(A) → Acyl carrier protein + KDO(2)-lipid IV(A) with palmitoleoyl  (cytosol)
   Genes: WP_092992528.1

33. Endotoxin Synthesis (myristoyl transferase) (EDTXS4)
   KDO(2)-lipid IV(A) with palmitoleoyl + Myristoyl-ACP (n-C14:0ACP) → Acyl carrier protein + Cold adapted KDO(2)-lipid (A)  (cytosol)
   Genes: WP_092992550.1

34. Lipid (cold) A transport via ABC system (periplasm) (LIPACabcpp)
   ATP [cytosol] + H2O [cytosol] + Cold adapted KDO(2)-lipid (A) [cytosol] → ADP [cytosol] + H+ [cytosol] + Phosphate [cytosol] + Cold adapted KDO(2)-lipid (A) [periplasm]
   Genes: WP_092999188.1

35. Cold lipid A transport via vector (periplasm to extracellular) (CLIPAtex)
   Cold adapted KDO(2)-lipid (A) [periplasm] → Cold adapted KDO(2)-lipid (A) [extracellular space]

36. Rhamanosyl-N-acetylglucosamyl-undecaprenyl diphosphate O-acetyltransferase (LPS O16 antigen biosynthesis) (O16AT)
   Acetyl-CoA + Rhamanosyl-N-acetylglucosamyl-undecaprenyl diphosphate → O-acetyl-rhamanosyl-N-acetylglucosamyl-undecaprenyl diphosphate + CoA  (cytosol)
   Genes: WP_092999081.1

37. Glucosyltransferase I (LPS O16 antigen biosynthesis) (O16GLCT1)
   O-acetyl-rhamanosyl-N-acetylglucosamyl-undecaprenyl diphosphate + UDPglucose → Glucosyl-O-acetyl-rhamanosyl-N-acetylglucosamyl-undecaprenyl diphosphate + H+ + UDP  (cytosol)

38. Galactofuranosyltransferase (LPS O16 antigen biosynthesis) (O16GALFT)
   Glucosyl-O-acetyl-rhamanosyl-N-acetylglucosamyl-undecaprenyl diphosphate + UDP-D-galacto-1,4-furanose → Galactofuranosyl-glucosyl-O-acetyl-rhamanosyl-N-acetylglucosamyl-undecaprenyl diphosphate + H+ + UDP  (cytosol)

39. Glucosyltransferase II (LPS O16 antigen biosynthesis) (O16GLCT2)
   Galactofuranosyl-glucosyl-O-acetyl-rhamanosyl-N-acetylglucosamyl-undecaprenyl diphosphate + UDPglucose → H+ + O16 antigen undecaprenyl diphosphate + UDP  (cytosol)

40. O16 antigen (flippase, cytoplasm to periplasm) (O16AUNDtpp)
   O16 antigen undecaprenyl diphosphate [cytosol] → O16 antigen undecaprenyl diphosphate [periplasm]

41. O16 antigen polymerase (periplasm) (O16AP1pp)
   2 O16 antigen undecaprenyl diphosphate → H+ + (O16 antigen)x2 undecaprenyl diphosphate + Undecaprenyl diphosphate  (periplasm)

42. O16 antigen polymerase (periplasm) (O16AP2pp)
   (O16 antigen)x2 undecaprenyl diphosphate + O16 antigen undecaprenyl diphosphate → H+ + (O16 antigen)x3 undecaprenyl diphosphate + Undecaprenyl diphosphate  (periplasm)

43. O16 antigen polymerase (periplasm) (O16AP3pp)
   (O16 antigen)x3 undecaprenyl diphosphate + O16 antigen undecaprenyl diphosphate → H+ + (O16 antigen)x4 undecaprenyl diphosphate + Undecaprenyl diphosphate  (periplasm)

44. Sedoheptulose 7-phosphate isomerase (S7PI), EC 5.3.1.28
   Sedoheptulose 7-phosphate → D-Glycero-D-manno-heptose 7-phosphate  (cytosol)
   Genes: WP_092992102.1

45. D-glycero-D-manno-heptose 7-phosphate kinase (GMHEPK)
   ATP + D-Glycero-D-manno-heptose 7-phosphate → ADP + D-Glycero-D-manno-heptose 1,7-bisphosphate + H+  (cytosol)
   Genes: WP_092992353.1 or WP_092993220.1

46. D-glycero-D-manno-heptose 1,7-bisphosphate phosphatase (GMHEPPA)
   D-Glycero-D-manno-heptose 1,7-bisphosphate + H2O → D-Glycero-D-manno-heptose 1-phosphate + Phosphate  (cytosol)

47. D-glycero-D-manno-hepose 1-phosphate adenyltransferase (GMHEPAT), EC 2.7.7.70
   ATP + D-Glycero-D-manno-heptose 1-phosphate + H+ → ADP-D-glycero-D-manno-heptose + Diphosphate  (cytosol)
   Genes: WP_092992353.1 or WP_092993220.1

48. ADP-D-glycero-D-manno-heptose epimerase (AGMHE), EC 5.1.3.20
   ADP-D-glycero-D-manno-heptose → ADP-L-glycero-D-manno-heptose  (cytosol)
   Genes: WP_092992538.1

49. Undecaprenyl phosphate transport (cytoplasm to periplasm) (UDCPPtppi)
   Undecaprenyl phosphate [periplasm] → Undecaprenyl phosphate [cytosol]